Organism: Legionella antarctica. Proteins placed by automatic annotation (unreviewed entries).

Sub-pathway: isocitrate from oxaloacetate
Step 1 of 2: citrate synthase (unknown stereospecificity) (EC 2.3.3.16); citrate (Si)-synthase (EC 2.3.3.1). Genes: gltA (TUM19329_17190, A0A6F8T4M6)
  oxaloacetate + acetyl-CoA + H2O = citrate + CoA + H(+) [RHEA:16845]
Step 1 of 2: citrate synthase (unknown stereospecificity) (EC 2.3.3.16); citrate (Si)-synthase (EC 2.3.3.1); 2-methylcitrate synthase (EC 2.3.3.5). Genes: TUM19329_19020 (A0A6F8T507)
  oxaloacetate + acetyl-CoA + H2O = citrate + CoA + H(+) [RHEA:16845]
  propanoyl-CoA + oxaloacetate + H2O = (2S,3S)-2-methylcitrate + CoA + H(+) [RHEA:23780]
Step 2 of 2: aconitate hydratase (EC 4.2.1.3); 2-methylisocitrate dehydratase (EC 4.2.1.99). Genes: acn (TUM19329_18000, A0A6F8T4R4)
  citrate = D-threo-isocitrate [RHEA:10336]
  (2S,3R)-3-hydroxybutane-1,2,3-tricarboxylate = 2-methyl-cis-aconitate + H2O [RHEA:17941]

Sub-pathway: succinate from succinyl-CoA (ligase route)
Step 1 of 1: succinate--CoA ligase (ADP-forming) (EC 6.2.1.5); succinate--CoA ligase (GDP-forming) (EC 6.2.1.4). Genes: sucC (TUM19329_31020, A0A6F8T8G4), sucD (TUM19329_31010, A0A6F8T9A1)
  succinate + ATP + CoA = succinyl-CoA + ADP + phosphate [RHEA:17661]
  GTP + succinate + CoA = succinyl-CoA + GDP + phosphate [RHEA:22120]

Sub-pathway: fumarate from succinate (eukaryal route)
Step 1 of 1: succinate dehydrogenase (EC 1.3.5.1). Genes: sdhA (TUM19329_31060, A0A6F8T7T8)
  a quinone + succinate = fumarate + a quinol [RHEA:40523]

Sub-pathway: (S)-malate from fumarate
Step 1 of 1: fumarate hydratase (EC 4.2.1.2). Genes: fum (TUM19329_34700, A0A6F8T9F0)
  (S)-malate = fumarate + H2O [RHEA:12460]

Not placed at a step:
Other members. Genes: sdhD (TUM19329_31070, A0A6F8T9T5)

Pathway: tricarboxylic acid cycle (carbohydrate metabolism) in Legionella antarctica.
